Phospholipid biosynthesis in Candidatus Rhodoluna planktonica MWH-Dar1

Genome GCF_001854225.1 (Actinomycetota); 3 of 8 orthologous groups present.

- PlsC, 1-acyl-sn-glycerol-3-phosphate acyltransferase (COG0204; EC 2.3.1.51): A4Z71_RS04220 (WP_070954689.1, 229 aa), A4Z71_RS05040 (WP_070955261.1, 252 aa)
  a 1-acyl-sn-glycero-3-phosphate + an acyl-CoA = a 1,2-diacyl-sn-glycero-3-phosphate + CoA
- CdsA, CDP-diglyceride synthetase (COG0575; EC 2.7.7.41): A4Z71_RS02425 (WP_070954377.1, 287 aa)
  a 1,2-diacyl-sn-glycero-3-phosphate + CTP + H(+) = a CDP-1,2-diacyl-sn-glycerol + diphosphate
- PgsA, Phosphatidylglycerophosphate synthase (COG0558; EC 2.7.8.5): A4Z71_RS04270 (WP_070954697.1, 200 aa), A4Z71_RS04525 (WP_070954741.1, 186 aa)
  a CDP-1,2-diacyl-sn-glycerol + sn-glycerol 3-phosphate = a 1,2-diacyl-sn-glycero-3-phospho-(1'-sn-glycero-3'-phosphate) + CMP + H(+)
Not found in this genome: PlsB (COG2937), Cls (COG1502), Psd (COG0688), PgpA (COG1267), PgpB (COG0671)
